MapMan bin: RNA biosynthesis > organelle machinery > RNA polymerase activities > plastid-encoded RNA polymerase (PEP) complex > regulatory co-factor components > component TAC18
Species: Quercus lobata
Database: MapMan bin assignment (PLAZA 5.0)
Identifier: 15.6.1.2.3.8
Parent bin: RNA biosynthesis > organelle machinery > RNA polymerase activities > plastid-encoded RNA polymerase (PEP) complex > regulatory co-factor components

Genes assigned to this bin (1):
- LOC115954649 (uncharacterized LOC115954649)
